Organism: Aeromicrobium camelliae. Proteins placed by automatic annotation (unreviewed entries).

Member: glutathione gamma-glutamate hydrolase (EC 3.4.19.13); gamma-glutamyltransferase (EC 2.3.2.2). Genes: ggt (EHW97_11360, A0A3N6WNU6)
  glutathione + H2O = L-cysteinylglycine + L-glutamate [RHEA:28807]
  an N-terminal (5-L-glutamyl)-[peptide] + an alpha-amino acid = 5-L-glutamyl amino acid + an N-terminal L-alpha-aminoacyl-[peptide] [RHEA:23904]
  an S-substituted glutathione + H2O = an S-substituted L-cysteinylglycine + L-glutamate [RHEA:59468]

Pathway: glutathione metabolism (sulfur metabolism) in Aeromicrobium camelliae.
